MapMan bin: Cytoskeleton organisation > actin and tubulin folding > post-CCT Tubulin folding pathway > TFC tubulin folding cofactors
Species: Petunia axillaris
Database: MapMan bin assignment (PLAZA 5.0)
Identifier: 20.3.3.1
Parent bin: Cytoskeleton organisation > actin and tubulin folding > post-CCT Tubulin folding pathway
Child terms with annotated genes: Cytoskeleton organisation > actin and tubulin folding > post-CCT Tubulin folding pathway > TFC tubulin folding cofactors > cofactor (TFC-A) (2); Cytoskeleton organisation > actin and tubulin folding > post-CCT Tubulin folding pathway > TFC tubulin folding cofactors > cofactor (TFC-C) (1); Cytoskeleton organisation > actin and tubulin folding > post-CCT Tubulin folding pathway > TFC tubulin folding cofactors > cofactor (TFC-D) (2); Cytoskeleton organisation > actin and tubulin folding > post-CCT Tubulin folding pathway > TFC tubulin folding cofactors > cofactor (TFC-E) (2)

Cytoskeleton organisation > actin and tubulin folding > post-CCT Tubulin folding pathway > TFC tubulin folding cofactors > cofactor (TFC-A) (2):
Peaxi162Scf00309g00111, Peaxi162Scf00519g00014

Cytoskeleton organisation > actin and tubulin folding > post-CCT Tubulin folding pathway > TFC tubulin folding cofactors > cofactor (TFC-C) (1):
Peaxi162Scf00054g00186

Cytoskeleton organisation > actin and tubulin folding > post-CCT Tubulin folding pathway > TFC tubulin folding cofactors > cofactor (TFC-D) (2):
Peaxi162Scf00013g02924, Peaxi162Scf00013g02923

Cytoskeleton organisation > actin and tubulin folding > post-CCT Tubulin folding pathway > TFC tubulin folding cofactors > cofactor (TFC-E) (2):
Peaxi162Scf00078g00533, Peaxi162Scf00078g00534
